Kansl1l
Organism: Rattus norvegicus (translated from human by orthology)
Evidence: text mining, prediction, high-throughput screens or automatic expansion of pathway diagrams; not curated as such by hand
Identifier: D3ZZY7

Text-mined or predicted regulation:
Transcription factors without a cited paper, each regulates transcription of Kansl1l: A0A8I5ZMQ8, A6IHU9, E2f4, Foxa1, Hnf4a, Mitf [PAZAR, DoRothEA confidence D]; Hbp1 [ReMap, DoRothEA confidence D]